UDP-alpha-D-glucuronate biosynthesis in Phytopseudomonas straminea

Class: Nucleotide-sugar biosynthesis. Proteins placed by automatic annotation (unreviewed entries).

Sub-pathway: UDP-alpha-D-glucuronate from UDP-alpha-D-glucose
Step 1 of 1: UDP-glucose 6-dehydrogenase (EC 1.1.1.22). Genes: SAMN05216372_10213 (A0A1I1SVP8), SAMN05216372_103264 (A0A1I1UJ79)
  UDP-alpha-D-glucose + 2 NAD(+) + H2O = UDP-alpha-D-glucuronate + 2 NADH + 3 H(+) [RHEA:23596]
